EMBL GEMs Deinococcus indicus DR1: Fatty acid activation
Organism: Deinococcus indicus DR1
3 reactions and 1 gene.
The model file names no subsystems; reactions are grouped by the subsystem or pathway that their identifiers have in BiGG, VMH, KEGG or MetaCyc, so a group may be only a fragment of its pathway.

1. Fatty acid  CoA ligase  hexadecanoate, EC 6.2.1.3
   ATP + CoA + Hexadecanoate (n-C16:0) => AMP + Palmitoyl-CoA (n-C16:0CoA) + Diphosphate  (cytosol)
   Genes: WP_088247237.1

2. Fatty acid  CoA ligase  hexadecenoate
   ATP + CoA + Hexadecenoate (n-C16:1) => AMP + Hexadecenoyl-CoA (n-C16:1CoA) + Diphosphate  (cytosol)
   Genes: WP_088247237.1

3. Fatty acid  CoA ligase  octadecenoate
   ATP + CoA + Octadecenoate (n-C18:1) => AMP + Octadecenoyl-CoA (n-C18:1CoA) + Diphosphate  (cytosol)
   Genes: WP_088247237.1